Organism: Citrus clementina
Source: MapMan bin assignment (PLAZA 5.0)

Genes assigned to this bin (1):
- LOC18051765 (small RNA 2'-O-methyltransferase)

MapMan bin: RNA processing > mRNA silencing > miRNA/siRNA methyltransferase (HEN1)
Identifier: 16.9.3
Parent bin: RNA processing > mRNA silencing
